IAA biosynthesis I

Organism: Echinochloa crus-galli
Source: Plant Reactome R-ECG-1119486; GO: obsolete indoleacetic acid biosynthetic process via tryptophan (GO:0009848)

Inferred computationally, by protein orthology, from the curated rice pathway; names of forms and residue numbers follow that pathway's proteins.

Part of: Hormone signaling, transport, and metabolism

Steps, following the curated links (steps without a link are placed after those that make their inputs):

Reaction 1: Tryptophan aminotransferase
Equation: 2OG + L-Trp → L-Glu + indole-3-pyruvate
Compartment: cytosol
Catalyst: Tryptophan aminotransferase, L-tryptophan:2-oxoglutarate transaminase activity (EC 2.6.1.27)
Where:
  2OG = 2-oxoglutarate(2-)
  L-Trp = L-tryptophan zwitterion
  L-Glu = L-glutamate(1-)
  indole-3-pyruvate = 3-(indol-3-yl)pyruvic acid
  Tryptophan aminotransferase = any of Homologues of Tryptophan aminotransferase (LOC_OS05G07720.1), Homologues of Tryptophan aminotransferase (LOC_OS01G07500.1)
  Homologues of Tryptophan aminotransferase (LOC_OS05G07720.1) = any of scaffold36.506, scaffold13.466, scaffold19.392
  Homologues of Tryptophan aminotransferase (LOC_OS01G07500.1) = any of scaffold63.103, scaffold88.333, scaffold83.406, scaffold186.78
Leads to: step 2

Reaction 2: Indole-3-pyruvate decarboxylase
Equation: indole-3-pyruvate → CO2 + indole acetaldehyde
Compartment: cytosol
Catalyst: Indole-3-pyruvic acid decarboxylase, indolepyruvate decarboxylase activity (EC 4.1.1.74)
Where:
  indole acetaldehyde = indol-3-ylacetaldehyde
  Indole-3-pyruvic acid decarboxylase = any of Homologues of Indole-3-pyruvic acid decarboxylase (LOC_OS07G49250.1), Homologues of tartronate-semialdehyde synthase, Homologues of Indole-3-pyruvic acid decarboxylase (LOC_OS03G18220.1), Homologues of Indole-3-pyruvic acid decarboxylase (LOC_OS05G39320.1)
  Homologues of Indole-3-pyruvic acid decarboxylase (LOC_OS07G49250.1) = any of scaffold480.1, scaffold2.20
  Homologues of tartronate-semialdehyde synthase = any of scaffold88.274, scaffold63.44, scaffold59.120
  Homologues of Indole-3-pyruvic acid decarboxylase (LOC_OS03G18220.1) = any of scaffold74.46, scaffold40.382, scaffold22.226
  Homologues of Indole-3-pyruvic acid decarboxylase (LOC_OS05G39320.1) = any of scaffold75.227, scaffold12.160, scaffold39.378, scaffold108.7
Leads to: step 6

Reaction 3: indole-3-pyruvate+O2+NADPH+H+->indole-3-acetate+CO2+NADP++H2O
Equation: indole-3-pyruvate + O2 + NADPH + H+ → IAA + CO2 + NADP+ + H2O
Compartment: cytosol
Where:
  IAA = indole-3-acetic acid

Reaction 4: Aromatic-L-amino-acid decarboxylase
Equation: L-Trp → CO2 + tryptamine
Compartment: cytosol
Catalyst: Tryptophan decarboxylase, aromatic-L-amino-acid decarboxylase activity (EC 4.1.1.28)
Where:
  Tryptophan decarboxylase = any of Homologues of Tryptophan decarboxylase (LOC_OS08G04560.1), Homologues of Tryptophan decarboxylase (LOC_OS05G43510.1), Homologues of Tryptophan decarboxylase (LOC_OS01G56380.1), Homologues of Tryptophan decarboxylase (LOC_OS10G26110.1), scaffold34.716
  Homologues of Tryptophan decarboxylase (LOC_OS08G04560.1) = any of scaffold191.61, scaffold320.23, scaffold6.613
  Homologues of Tryptophan decarboxylase (LOC_OS05G43510.1) = any of scaffold12.421, scaffold32.162, scaffold39.103
  Homologues of Tryptophan decarboxylase (LOC_OS01G56380.1) = any of scaffold85.60, scaffold110.321, scaffold157.162, scaffold171.281, scaffold9.474
  Homologues of Tryptophan decarboxylase (LOC_OS10G26110.1) = any of scaffold57.435, scaffold236.90, scaffold125.49, scaffold548.1, scaffold19.701, scaffold57.430
Leads to: step 5, step 7
Leads on, in another pathway, to: Strictosidine synthase (in Secologanin and strictosidine biosynthesis)

Reaction 5: tryptamine+H2O+O2->ammonia+indole acetaldehyde+H2O2
Equation: tryptamine + H2O + O2 → NH3 + indole acetaldehyde + H2O2
Compartment: cytosol
Catalyst: Homologues of Amine oxidase, primary methylamine oxidase activity (EC 1.4.3.21)
Where:
  Homologues of Amine oxidase = any of scaffold28.49, scaffold5.920, scaffold14.462, scaffold71.296, scaffold12.493
Leads to: step 6

Reaction 6: Indole-3-acetaldehyde oxidase
Equation: indole acetaldehyde + O2 + H2O → IAA + H2O2
Compartment: cytosol
Catalyst: Indole-3-acetaldehyde oxidase, indole-3-acetaldehyde oxidase activity (EC 1.2.3.7)
Where:
  Indole-3-acetaldehyde oxidase = any of Homologues of Indole-3-acetaldehyde oxidase (LOC_OS07G18120.1), Homologues of Indole-3-acetaldehyde oxidase (LOC_OS10G04860.1)
  Homologues of Indole-3-acetaldehyde oxidase (LOC_OS07G18120.1) = any of scaffold263.19, scaffold5.887, scaffold12.515, scaffold5.884, scaffold263.15, scaffold263.20, scaffold12.516
  Homologues of Indole-3-acetaldehyde oxidase (LOC_OS10G04860.1) = any of scaffold3.883, scaffold176.5, scaffold156.95, scaffold176.4, scaffold65.510, scaffold3.884

Reaction 7: tryptamine+O2+NADPH->N-hydroxyl-tryptamine+H2O+NADP+
Equation: tryptamine + O2 + NADPH + H+ → N-hydroxyl-tryptamine + H2O + NADP+
Compartment: cytosol
Catalyst: YUCCA like, oxidoreductase activity, acting on paired donors, with incorporation or reduction of molecular oxygen, NAD(P)H as one donor, and incorporation of one atom of oxygen (EC 1.14.13)
Where:
  YUCCA like = any of Homologues of YUCCA like (LOC_OS01G45760.1), Homologues of flavin monooxygenase (LOC_OS01G53200.1)
  Homologues of YUCCA like (LOC_OS01G45760.1) = any of scaffold411.24, scaffold110.87, scaffold26.457
  Homologues of flavin monooxygenase (LOC_OS01G53200.1) = any of scaffold84.96, scaffold89.186, scaffold15.523

Reaction 8: indole-3-acetaldoxime->indole-3-acetonitrile+H2O
Equation: indole-3-acetaldoxime → indole-3-acetonitrile + H2O
Compartment: cytosol
Catalyst: Homologues of Indole-3-acetaldoxime dehydratase (LOC_OS01G12760.1), indoleacetaldoxime dehydratase activity (EC 4.8.1.3)
Where:
  indole-3-acetaldoxime = indol-3-ylacetaldehyde oxime
  Homologues of Indole-3-acetaldoxime dehydratase (LOC_OS01G12760.1) = any of scaffold36.87, scaffold333.12
Leads to: step 9

Reaction 9: indole-3-acetonitrile+H2O->ammonia+indole-3-acetate
Equation: indole-3-acetonitrile + H2O → NH3 + IAA
Compartment: cytosol
Catalyst: Indole-3-acetonitrile nitrilase, nitrilase activity (EC 3.5.5.1)
Where:
  Indole-3-acetonitrile nitrilase = any of Homologues of Indole-3-acetonitrile nitrilase (LOC_OS02G42330.1), Homologues of Indole-3-acetonitrile nitrilase (LOC_OS02G42350.1)
  Homologues of Indole-3-acetonitrile nitrilase (LOC_OS02G42330.1) = any of scaffold17.120, scaffold162.22, scaffold108.356
  Homologues of Indole-3-acetonitrile nitrilase (LOC_OS02G42350.1) = any of scaffold17.119, scaffold162.21, scaffold108.355

Genes (69): scaffold108.355, scaffold108.356, scaffold108.7, scaffold110.321, scaffold110.87, scaffold12.160, scaffold12.421, scaffold12.493, scaffold12.515, scaffold12.516, scaffold125.49, scaffold13.466, scaffold14.462, scaffold15.523, scaffold156.95, scaffold157.162, scaffold162.21, scaffold162.22, scaffold17.119, scaffold17.120, scaffold171.281, scaffold176.4, scaffold176.5, scaffold186.78, scaffold19.392, scaffold19.701, scaffold191.61, scaffold2.20, scaffold22.226, scaffold236.90, scaffold26.457, scaffold263.15, scaffold263.19, scaffold263.20, scaffold28.49, scaffold3.883, scaffold3.884, scaffold32.162, scaffold320.23, scaffold333.12, scaffold34.716, scaffold36.506, scaffold36.87, scaffold39.103, scaffold39.378, scaffold40.382, scaffold411.24, scaffold480.1, scaffold5.884, scaffold5.887, scaffold5.920, scaffold548.1, scaffold57.430, scaffold57.435, scaffold59.120, scaffold6.613, scaffold63.103, scaffold63.44, scaffold65.510, scaffold71.296, scaffold74.46, scaffold75.227, scaffold83.406, scaffold84.96, scaffold85.60, scaffold88.274, scaffold88.333, scaffold89.186, scaffold9.474